# Coenzyme metabolism > biotin biosynthesis > biotin:protein ligase

Organism: Brassica oleracea
Source: MapMan bin assignment (PLAZA 5.0)

Genes assigned to this bin (2):
- BolC2t08529H
- BolC9t53782H

Identifier: 7.6.4
Parent bin: Coenzyme metabolism > biotin biosynthesis
